A KEGG organism pathway
Organism: Paraglaciecola hydrolytica S66
Genes are placed on KEGG's reference pathway by orthology. The organism may not use every step.
Only part of this genome's gene assignments is listed here.

[Reactions]
- GTP => 2,5-Diamino-6-(5-phospho-D-ribosylamino)pyrimidin-4(3H)-one. GTP + 4 H2O <=> Formate + 2,5-Diamino-6-(5-phospho-D-ribosylamino)pyrimidin-4(3H)-one + 2 Orthophosphate (R00425, EC 3.5.4.25). Catalysed by 3,4-dihydroxy 2-butanone 4-phosphate synthase / GTP cyclohydrolase II: AX660_03045, AX660_14715.

This pathway is Folate biosynthesis - Paraglaciecola hydrolytica S66.
KEGG pathway phyd00790
Class: Metabolism > Metabolism of cofactors and vitamins
